A KEGG organism pathway
Organism: Pyxicephalus adspersus (African bullfrog) (Eukaryotes > Animals > Amphibians > Anura)
Genes are placed on KEGG's reference pathway by orthology. The organism may not use every step.
Only part of this genome's gene assignments is listed here.

Reaction sequence 1:
1) N-Acylsphingosine => Galactosylceramide. UDP-alpha-D-galactose + N-Acylsphingosine <=> UDP + Galactosylceramide (R01500, EC 2.4.1.47). Catalysed by ceramide galactosyltransferase: UGT8 (140326813).
2) Galactosylceramide => Sulfatide. 3'-Phosphoadenylyl sulfate + Galactosylceramide <=> Adenosine 3',5'-bisphosphate + Sulfatide (R04017, EC 2.8.2.11). Catalysed by galactosylceramide sulfotransferase: GAL3ST1 (140333540).
3) New starting compound: 1-Alkyl-2-acylglycerol => Galactosyl-1-alkyl-2-acylglycerol. 1-Alkyl-2-acylglycerol + UDP-alpha-D-galactose <=> Galactosyl-1-alkyl-2-acylglycerol + UDP (R10804, EC 2.4.1.47). Catalysed by ceramide galactosyltransferase: UGT8.
4) Galactosyl-1-alkyl-2-acylglycerol => Seminolipid. 3'-Phosphoadenylyl sulfate + Galactosyl-1-alkyl-2-acylglycerol <=> Adenosine 3',5'-bisphosphate + Seminolipid (R10805, EC 2.8.2.11). Catalysed by galactosylceramide sulfotransferase: GAL3ST1.

Further reactions:
1-(1-Alkenyl)-sn-glycero-3-phosphocholine => sn-Glycero-3-phosphocholine. 1-(1-Alkenyl)-sn-glycero-3-phosphocholine + H2O <=> Aldehyde + sn-Glycero-3-phosphocholine (R02745, EC 3.3.2.2). Catalysed by alkenylglycerophosphocholine hydrolase: TMEM86A (140338148), 140340567.
sn-Glycero-3-phosphoethanolamine => 1-(1-Alkenyl)-sn-glycero-3-phosphoethanolamine. 1-(1-Alkenyl)-sn-glycero-3-phosphoethanolamine + H2O <=> Aldehyde + sn-Glycero-3-phosphoethanolamine (R03415, EC 3.3.2.2). Catalysed by alkenylglycerophosphocholine hydrolase: TMEM86A, 140340567.
1-(1-Alkenyl)-sn-glycero-3-phosphoethanolamine => O-1-Alk-1-enyl-2-acyl-sn-glycero-3-phosphoethanolamine. Acyl-CoA + 1-(1-Alkenyl)-sn-glycero-3-phosphoethanolamine <=> CoA + O-1-Alk-1-enyl-2-acyl-sn-glycero-3-phosphoethanolamine (R04413, EC 2.3.1.121). Catalysed by lysophospholipid acyltransferase: LPCAT4 (140333481).
O-1-Alk-1-enyl-2-acyl-sn-glycero-3-phosphoethanolamine => 1-(1-Alkenyl)-sn-glycero-3-phosphoethanolamine. O-1-Alk-1-enyl-2-acyl-sn-glycero-3-phosphoethanolamine + H2O <=> 1-(1-Alkenyl)-sn-glycero-3-phosphoethanolamine + Carboxylate (R07379, EC 3.1.1.4). Catalysed by secretory phospholipase A2: PLA2G12A (140326801), 140335995, PLA2G1B (140338606), PLA2G12B (140338829), 140341142, 140341454, PROCA1 (140343519); phospholipase B1, membrane-associated: PLB1 (140329916), 140342720; cytosolic phospholipase A2: 140341768, 140341858; calcium-independent phospholipase A2: PLA2G6 (140337399).
1-(1-Alkenyl)-sn-glycero-3-phosphoethanolamine => 1-(1-Alkenyl)-sn-glycerol. 1-(1-Alkenyl)-sn-glycero-3-phosphoethanolamine + H2O <=> 1-(1-Alkenyl)-sn-glycerol + Ethanolamine phosphate (R07380, EC 3.1.4.-). Catalysed by ectonucleotide pyrophosphatase/phosphodiesterase family member 6: ENPP6 (140327007).
1-(1-Alkenyl)-sn-glycero-3-phosphoethanolamine => 1-(1-Alkenyl)-sn-glycero-3-phosphate. 1-(1-Alkenyl)-sn-glycero-3-phosphoethanolamine + H2O <=> 1-(1-Alkenyl)-sn-glycero-3-phosphate + Ethanolamine (R07388, EC 3.1.4.39). Catalysed by ectonucleotide pyrophosphatase/phosphodiesterase family member 2: ENPP2 (140330532); lysophospholipase D: GDPD3 (140334938), GDPD1 (140342329).
O-1-Alk-1-enyl-2-acyl-sn-glycero-3-phosphoethanolamine <=> 1-Alkenyl-2-acylglycerol. O-1-Alk-1-enyl-2-acyl-sn-glycero-3-phosphoethanolamine + CMP <=> 1-Alkenyl-2-acylglycerol + CDP-ethanolamine (R07384, EC 2.7.8.1). Catalysed by ethanolaminephosphotransferase: SELENOI (140327997), 140330803; choline/ethanolamine phosphotransferase: CEPT1 (140339535).
O-1-Alk-1-enyl-2-acyl-sn-glycero-3-phosphoethanolamine => 2-Acyl-1-(1-alkenyl)-sn-glycero-3-phosphate. O-1-Alk-1-enyl-2-acyl-sn-glycero-3-phosphoethanolamine + H2O <=> 2-Acyl-1-(1-alkenyl)-sn-glycero-3-phosphate + Ethanolamine (R07385, EC 3.1.4.4). Catalysed by phospholipase D1/2: PLD2 (140322263), PLD1 (140328479); phospholipase D3/4: PLD3 (140344563).
1-Alkyl-2-acetyl-sn-glycerol => 2-Acetyl-1-alkyl-sn-glycero-3-phosphocholine. CDP-choline + 1-Alkyl-2-acetyl-sn-glycerol <=> CMP + 2-Acetyl-1-alkyl-sn-glycero-3-phosphocholine (R04321, EC 2.7.8.2). Catalysed by choline/ethanolamine phosphotransferase: CEPT1.
2-Acetyl-1-alkyl-sn-glycero-3-phosphocholine => 1-Organyl-2-lyso-sn-glycero-3-phosphocholine. 2-Acetyl-1-alkyl-sn-glycero-3-phosphocholine + H2O <=> 1-Organyl-2-lyso-sn-glycero-3-phosphocholine + Acetate (R04452, EC 3.1.1.47). Catalysed by platelet-activating factor acetylhydrolase: PLA2G7 (140328090); platelet-activating factor acetylhydrolase IB subunit alpha: PAFAH1B1 (140343257); platelet-activating factor acetylhydrolase IB subunit beta/gamma: PAFAH1B2 (140340648), PAFAH1B3 (140341449).
1-Organyl-2-lyso-sn-glycero-3-phosphocholine => 2-Acetyl-1-alkyl-sn-glycero-3-phosphocholine. Acetyl-CoA + 1-Organyl-2-lyso-sn-glycero-3-phosphocholine <=> CoA + 2-Acetyl-1-alkyl-sn-glycero-3-phosphocholine (R03437, EC 2.3.1.67). Catalysed by lysophosphatidylcholine acyltransferase / lyso-PAF acetyltransferase: LPCAT1 (140331124), LPCAT2 (140338511); lysophospholipid acyltransferase: LPCAT4.
1-Organyl-2-lyso-sn-glycero-3-phosphocholine => 1-Radyl-2-acyl-sn-glycero-3-phosphocholine. Acyl-CoA + 1-Organyl-2-lyso-sn-glycero-3-phosphocholine <=> CoA + 1-Radyl-2-acyl-sn-glycero-3-phosphocholine (R03438, EC 2.3.1.23). Catalysed by lysophosphatidylcholine acyltransferase / lyso-PAF acetyltransferase: LPCAT1, LPCAT2.
1-Radyl-2-acyl-sn-glycero-3-phosphocholine => 1-Organyl-2-lyso-sn-glycero-3-phosphocholine. 1-Radyl-2-acyl-sn-glycero-3-phosphocholine + H2O <=> 1-Organyl-2-lyso-sn-glycero-3-phosphocholine + Carboxylate (R07387, EC 3.1.1.4). Catalysed by secretory phospholipase A2: PLA2G12A, 140335995, PLA2G1B, PLA2G12B, 140341142, 140341454, PROCA1; phospholipase B1, membrane-associated: PLB1, 140342720; cytosolic phospholipase A2: 140341768, 140341858; calcium-independent phospholipase A2: PLA2G6.
2-Acyl-1-alkyl-sn-glycero-3-phosphate => 1-Alkyl-2-acylglycerol. 2-Acyl-1-alkyl-sn-glycero-3-phosphate + H2O <=> 1-Alkyl-2-acylglycerol + Orthophosphate (R04162, EC 3.1.3.4). Catalysed by phospholipid phosphatase: 140322818, PLPP2 (140326285), PLPP1 (140334222), PLPP3 (140336335).
1-Alkyl-2-acylglycerol => 1-Alkyl-2-acylglycerophosphoethanolamine. CDP-ethanolamine + 1-Alkyl-2-acylglycerol <=> CMP + 1-Alkyl-2-acylglycerophosphoethanolamine (R06364, EC 2.7.8.1). Catalysed by ethanolaminephosphotransferase: SELENOI, 140330803; choline/ethanolamine phosphotransferase: CEPT1.
1-Alkyl-2-acylglycerophosphoethanolamine => O-1-Alk-1-enyl-2-acyl-sn-glycero-3-phosphoethanolamine. 1-Alkyl-2-acylglycerophosphoethanolamine + 2 Ferrocytochrome b5 + Oxygen + 2 H+ <=> O-1-Alk-1-enyl-2-acyl-sn-glycero-3-phosphoethanolamine + 2 Ferricytochrome b5 + 2 H2O (R04571, EC 1.14.19.77). Catalysed by plasmanylethanolamine desaturase: PEDS1 (140332890).
1-Alkyl-2-acylglycerol => 1-Radyl-2-acyl-sn-glycero-3-phosphocholine. 1-Alkyl-2-acylglycerol + CDP-choline <=> 1-Radyl-2-acyl-sn-glycero-3-phosphocholine + CMP (R07389, EC 2.7.8.2). Catalysed by choline/ethanolamine phosphotransferase: CEPT1.
Acylglycerone phosphate => O-Alkylglycerone phosphate. Acylglycerone phosphate + Long-chain alcohol <=> O-Alkylglycerone phosphate + Long-chain acid anion (R04311, EC 2.5.1.26). Catalysed by alkyldihydroxyacetonephosphate synthase: AGPS (140335625).

The pathway described above: Ether lipid metabolism - Pyxicephalus adspersus (African bullfrog)
KEGG pathway pads00565
Class: Metabolism > Lipid metabolism

Modules complete in this genome:
Sulfoglycolipids biosynthesis, ceramide/1-alkyl-2-acylglycerol => sulfatide/seminolipid (M00067)
